Myo-inositol biosynthesis in Caloenas nicobarica

Class: Polyol metabolism. Proteins placed by automatic annotation (unreviewed entries).

Sub-pathway: myo-inositol from D-glucose 6-phosphate
Step 1 of 2: inositol-3-phosphate synthase (EC 5.5.1.4). Genes: Isyna1a (CALNIC_R14663, A0A7K6T867)
  D-glucose 6-phosphate = 1D-myo-inositol 3-phosphate [RHEA:10716]
Step 2 of 2: inositol-phosphate phosphatase (EC 3.1.3.25). Genes: Impa2 (CALNIC_R07639, A0A7K6T2D0)
  a myo-inositol phosphate + H2O = myo-inositol + phosphate [RHEA:24056]

Not placed at a step:
Other members. Genes: Impa1 (CALNIC_R07768, A0A7K6T213)
